Starch biosynthesis in Manihot esculenta

Class: Glycan biosynthesis. Proteins placed by automatic annotation (unreviewed entries).

Member: glucose-1-phosphate adenylyltransferase (EC 2.7.7.27). Genes: A0A172R256, A0A172R259, A0A172R266, A0A172R273, MANES_11G085500v8 (A0A251JU26), MANES_01G236700v8 (A0A251LUL4), MANES_15G025400v8 (A0A2C9UC47), MANES_13G058900v8 (A0A2C9UP04), MANES_12G067900v8 (A0A2C9UU97), MANES_03G182100v8 (A0A2C9W8I2)
  alpha-D-glucose 1-phosphate + ATP + H(+) = ADP-alpha-D-glucose + diphosphate [RHEA:12120]
Member: starch synthase (EC 2.4.1.21). Genes: SSI (B3SRP2), SSII (B3SRP3), GBSSII (Q9SPH5), SSIV (A0A0S2GML8), MANES_02G082800v8 (A0A251LGW0), MANES_16G006900v8 (A0A2C9U7N3), MANES_15G118600v8 (A0A2C9UF66)
  [(1->4)-alpha-D-glucosyl](n) + ADP-alpha-D-glucose = [(1->4)-alpha-D-glucosyl](n+1) + ADP + H(+) [RHEA:18189]
Other members. Genes: SBE (Q08131), MANES_02G046733v8 (A0A251LEZ9), MANES_02G001000v8 (A0A251LTT9), MANES_05G133800v8 (A0A2C9VXB8), MANES_01G055700v8 (A0A2C9WI48), SBE2 (A0A649XX27), SBE1 (A0A649XYT7)
